Myo-inositol degradation into D-glucuronate in Castor canadensis

Class: Polyol metabolism. Proteins placed by automatic annotation (unreviewed entries).

Sub-pathway: D-glucuronate from myo-inositol
Step 1 of 1: inositol oxygenase (EC 1.13.99.1). Genes: Miox (A0A250XXK6)
  myo-inositol + O2 = D-glucuronate + H2O + H(+) [RHEA:23696]
